Pathway: alpha-Linolenic acid metabolism - Luteimonas sp. JM171
KEGG pathway luj00592
Organism: Luteimonas sp. JM171 (Prokaryotes > Bacteria > other Gammaproteobacteria > Luteimonas)
Projected from a reference pathway through KEGG orthologs, so not all of it need apply to this organism.
Only part of this genome's gene assignments is listed here.
Class: Metabolism > Lipid metabolism

Reactions:
  Phosphatidylcholine => (9Z,12Z,15Z)-Octadecatrienoic acid. Phosphatidylcholine + H2O <=> 1-Acyl-sn-glycero-3-phosphocholine + (9Z,12Z,15Z)-Octadecatrienoic acid (R07859, EC 3.1.1.4). Catalysed by phospholipase A1/A2: BGP89_09795.
  Phosphatidylcholine => (9Z,12Z,15Z)-Octadecatrienoic acid. Phosphatidylcholine + H2O <=> 2-Acyl-sn-glycero-3-phosphocholine + (9Z,12Z,15Z)-Octadecatrienoic acid (R07860, EC 3.1.1.32). Catalysed by phospholipase A1/A2: BGP89_09795.
